Cytoskeleton organisation > microfilament network > actin polymerisation > actin capping protein heterodimer
Spirodela polyrhiza, MapMan bin assignment (MapMan store resource 545)

Identifier: 20.2.2.7
Parent bin: Cytoskeleton organisation > microfilament network > actin polymerisation
Child terms with annotated genes: Cytoskeleton organisation > microfilament network > actin polymerisation > actin capping protein heterodimer > component alpha (1); Cytoskeleton organisation > microfilament network > actin polymerisation > actin capping protein heterodimer > component beta (1)

Cytoskeleton organisation > microfilament network > actin polymerisation > actin capping protein heterodimer > component alpha (1):
spipo3g0036300

Cytoskeleton organisation > microfilament network > actin polymerisation > actin capping protein heterodimer > component beta (1):
- spipo15g0003300
